# Lipopolysaccharide biosynthesis - Mahella australiensis
KEGG pathway mas00540
Organism: Mahella australiensis (Prokaryotes > Bacteria > Clostridia > Mahella)
Genes are placed on KEGG's reference pathway by orthology. The organism may not use every step.
Class: Metabolism > Glycan biosynthesis and metabolism

[Reactions]
Sedoheptulose 7-phosphate <=> D-glycero-beta-D-manno-Heptose 7-phosphate (R05645, EC 5.3.1.28). Catalysed by D-sedoheptulose 7-phosphate isomerase: Mahau_2021.
Sedoheptulose 7-phosphate <=> D-glycero-alpha-D-manno-Heptose 7-phosphate (R09769, EC 5.3.1.28). Catalysed by D-sedoheptulose 7-phosphate isomerase: Mahau_2021.
